A KEGG organism pathway
Organism: Amycolatopsis albispora (Prokaryotes > Bacteria > Actinomycetota > Amycolatopsis)
Derived from the reference map by orthology, which does not show that the pathway is active here.

[Reaction sequence 1 (genes listed for only part of it)]
1) L-Tyrosine => (2S)-3-(4-Hydroxyphenyl)-2-isocyanopropanoate. L-Tyrosine + D-Ribulose 5-phosphate <=> (2S)-3-(4-Hydroxyphenyl)-2-isocyanopropanoate + Hydroxyacetone + Formaldehyde + Orthophosphate + H2O (R12150, EC 4.1.99.24). Catalysed by L-tyrosine isonitrile synthase: A4R43_21580.
2) (2S)-3-(4-Hydroxyphenyl)-2-isocyanopropanoate => (2E)-3-(4-Hydroxyphenyl)-2-isocyanoprop-2-enoate. (2S)-3-(4-Hydroxyphenyl)-2-isocyanopropanoate + 2-Oxoglutarate + Oxygen <=> (2E)-3-(4-Hydroxyphenyl)-2-isocyanoprop-2-enoate + Succinate + CO2 + H2O (R12081, EC 1.14.20.9). Catalysed by L-tyrosine isonitrile desaturase/decarboxylase: A4R43_21560.
3) (2E)-3-(4-Hydroxyphenyl)-2-isocyanoprop-2-enoate => Paerucumarin. Reaction R12884. No gene is listed for this step.

[Further reactions]
- Dimethylallyl diphosphate + Isopentenyl diphosphate <=> Diphosphate + Geranyl diphosphate (R01658, EC 2.5.1.1). Catalysed by geranylgeranyl diphosphate synthase, type I: A4R43_09310, A4R43_11565, A4R43_17060.
- Geranyl diphosphate + Isopentenyl diphosphate <=> Diphosphate + trans,trans-Farnesyl diphosphate (R02003, EC 2.5.1.10). Catalysed by geranylgeranyl diphosphate synthase, type I: A4R43_09310, A4R43_11565, A4R43_17060.
- trans,trans-Farnesyl diphosphate + Isopentenyl diphosphate <=> Diphosphate + Geranylgeranyl diphosphate (R02061, EC 2.5.1.29). Catalysed by geranylgeranyl diphosphate synthase, type I: A4R43_09310, A4R43_11565, A4R43_17060.

[Compounds on the reference map, across all species]
Pyruvate; Acetyl-CoA; L-Glutamate; 2-Oxoglutarate; Oxaloacetate; L-Alanine; L-Lysine; L-Aspartate; L-Serine; L-Ornithine; L-Tryptophan; L-Phenylalanine; L-Tyrosine; Malonyl-CoA; D-Fructose 6-phosphate; Anthranilate; Isopentenyl diphosphate; 3-Phospho-D-glycerate; Chorismate; D-Erythrose 4-phosphate; Geranylgeranyl diphosphate; L-Aspartate 4-semialdehyde; trans,trans-Farnesyl diphosphate; D-Ornithine; O-Phospho-L-serine; N6-Hydroxy-L-lysine; L-2,3-Diaminopropanoate; N6-Acetyl-N6-hydroxy-L-lysine; 2-Amino-4-chloro-4-pentenoic acid; Aerobactin; 3-Amino-4-hydroxybenzoate; N2-Citryl-N6-acetyl-N6-hydroxy-L-lysine; 2-Amino-4,5-dihydroxy-6-oxo-7-(phosphooxy)heptanoate; Grixazone B; Cyclooctat-9-en-7-ol; Dihydromonacolin L acid; 3alpha-Hydroxy-3,5-dihydromonacolin L acid; Monacolin L acid; Monacolin J acid; Dihydromonacolin L-[acyl-carrier protein]; (S)-2-Methylbutanoyl-[acp]; Lovastatin acid; N-[(2S)-2-Amino-2-carboxyethyl]-L-glutamate; (2S)-3-(4-Hydroxyphenyl)-2-isocyanopropanoate; (2E)-3-(4-Hydroxyphenyl)-2-isocyanoprop-2-enoate; Cyclooctat-9-ene-5,7-diol; Cyclooctatin; 2-[(L-Alanin-3-ylcarbamoyl)methyl]-2-hydroxybutanedioate; 2-[(2-Aminoethylcarbamoyl)methyl]-2-hydroxybutanedioate; 2-[(L-Alanin-3-ylcarbamoyl)methyl]-3-(2-aminoethylcarbamoyl)-2-hydroxypropanoate; Staphyloferrin B; N5-Citryl-D-ornithine; Staphyloferrin A; 4-Chloro-L-lysine; L-Propargylglycine; gamma-L-Glutamyl-L-propargylglycine; L-gamma-Glutamyl-(3R)-L-beta-ethynylserine; L-beta-Ethynylserine; Cyclo(L-Trp-L-Phe); N-Methyl-cyclo(L-Trp-L-Phe); (-)-Ditryptophenaline; Fumiquinazoline F; Fumiquinazoline F-indoline-2',3'-diol; Fumiquinazoline A; Fumiquinazoline C; Fumiquinazoline D; Paerucumarin

The pathway described above: Biosynthesis of various other secondary metabolites - Amycolatopsis albispora
KEGG pathway aab00997
Class: Metabolism > Biosynthesis of other secondary metabolites

[Related pathways]
- Glycolysis / Gluconeogenesis; Citrate cycle (TCA cycle); Alanine, aspartate and glutamate metabolism; Glycine, serine and threonine metabolism; Phenylalanine, tyrosine and tryptophan biosynthesis; Terpenoid backbone biosynthesis
